A KEGG organism pathway
Organism: Miscanthus floridulus (Eukaryotes > Plants > Monocots > Grass family)
Genes are placed on KEGG's reference pathway by orthology. The organism may not use every step.

Genes:
* 136505352: homocysteine S-methyltransferase 3 [K00547; EC 2.1.1.10]
* 136508575: homocysteine S-methyltransferase 2-like [K00547; EC 2.1.1.10]
* 136540383: homocysteine S-methyltransferase 1 [K00547; EC 2.1.1.10]
* 136450860: serine hydroxymethyltransferase 7-like [K00600; EC 2.1.2.1]
* 136456922: serine hydroxymethyltransferase 7-like [K00600; EC 2.1.2.1]
* 136456930: serine hydroxymethyltransferase 7-like isoform X1 [K00600; EC 2.1.2.1]
* 136457700: serine hydroxymethyltransferase, mitochondrial-like [K00600; EC 2.1.2.1]
* 136483766: serine hydroxymethyltransferase 4-like [K00600; EC 2.1.2.1]
* 136486814: serine hydroxymethyltransferase 4 [K00600; EC 2.1.2.1]
* 136505893: serine hydroxymethyltransferase 4-like [K00600; EC 2.1.2.1]
* 136508274: serine hydroxymethyltransferase 4-like [K00600; EC 2.1.2.1]
* 136518871: serine hydroxymethyltransferase, mitochondrial [K00600; EC 2.1.2.1]
* 136450645: folylpolyglutamate synthase-like [K01930; EC 6.3.2.17]
* 136524292: folylpolyglutamate synthase-like isoform X1 [K01930; EC 6.3.2.17]
* 136481101: 5-formyltetrahydrofolate cyclo-ligase, mitochondrial-like [K01934; EC 6.3.3.2]
* 136490649: 5-formyltetrahydrofolate cyclo-ligase, mitochondrial-like [K01934; EC 6.3.3.2]
* 136491918: 5-formyltetrahydrofolate cyclo-ligase, mitochondrial-like [K01934; EC 6.3.3.2]
* 136504485: 5-formyltetrahydrofolate cyclo-ligase-like protein COG0212 [K01934; EC 6.3.3.2]
* 136552600: 5-formyltetrahydrofolate cyclo-ligase, mitochondrial isoform X1 [K01934; EC 6.3.3.2]
* 136473100: ABC transporter G family member 4-like [K05681]
* 136485544: ABC transporter G family member 11-like [K05681]
* 136501050: ABC transporter G family member 5-like [K05681]
* 136516249: ABC transporter G family member 12-like [K05681]
* 136522317: ABC transporter G family member 26-like isoform X1 [K05681]
* 136522477: ABC transporter G family member 26-like [K05681]
* 136540156: ABC transporter G family member 5-like [K05681]

This pathway is Folate transport and metabolism - Miscanthus floridulus.
KEGG pathway mflo04981
Class: Organismal Systems > Digestive system
